Organism: Setaria italica
Source: MapMan bin assignment (PLAZA 5.0)

Genes assigned to this bin (10):
Seita.9G444200, Seita.7G225300, Seita.1G192100, Seita.2G444000, Seita.3G268800, Seita.7G283600, Seita.6G239800, Seita.6G210000, Seita.7G102200, Seita.7G023900

MapMan bin: Redox homeostasis > ascorbate-based redox regulation > ascorbate peroxidase (APX)
Identifier: 10.5.1
Parent bin: Redox homeostasis > ascorbate-based redox regulation
